Organism: Selaginella moellendorffii
Source: MapMan bin assignment (PLAZA 5.0)

Genes assigned to this bin (3):
- SMO118G0061
- SMO358G0346
- SMO230G0108

MapMan bin: Lipid metabolism > glycerolipid biosynthesis > phosphatidate > endoplasmic reticulum phosphatidate biosynthesis > glycerol-3-phosphate acyltransferase (GPAT4-8)
Identifier: 5.2.1.2.2
Parent bin: Lipid metabolism > glycerolipid biosynthesis > phosphatidate > endoplasmic reticulum phosphatidate biosynthesis
